Pathway: Acarbose and validamycin biosynthesis - Bacillus haimaensis
KEGG pathway bham00525
Organism: Bacillus haimaensis (Prokaryotes > Bacteria > Bacilli > Bacillus)
Genes are placed on KEGG's reference pathway by orthology. The organism may not use every step.
Only part of this genome's gene assignments is listed here.
Class: Metabolism > Biosynthesis of other secondary metabolites

Reactions
- D-Glucose 1-phosphate => dTDP-glucose. dTTP + D-Glucose 1-phosphate <=> Diphosphate + dTDP-glucose (R02328, EC 2.7.7.24). Catalysed by glucose-1-phosphate thymidylyltransferase: rfbA (ABN702_22185).
- dTDP-glucose => dTDP-4-oxo-6-deoxy-D-glucose. dTDP-glucose <=> dTDP-4-oxo-6-deoxy-D-glucose + H2O (R06513, EC 4.2.1.46). Catalysed by dTDP-glucose 4,6-dehydratase: rfbB (ABN702_22190).
